# Nitrogen metabolism - Shigella sp. PAMC 28760
KEGG pathway shq00910
Organism: Shigella sp. PAMC 28760 (Prokaryotes > Bacteria > Enterobacteria > Shigella)
Genes are placed on KEGG's reference pathway by orthology. The organism may not use every step.
Class: Metabolism > Energy metabolism

[Dissimilatory nitrate reduction, nitrate => ammonia (module M00530, complete in this genome)]
Step 1: Nitrate => Nitrite. Nitrite + Acceptor + H2O <=> Nitrate + Reduced acceptor (R00798, EC 1.7.99.-). Catalysed by nitrate reductase / nitrite oxidoreductase, alpha subunit: narZ (A0259_11390), narZ (A0259_10205); nitrate reductase / nitrite oxidoreductase, beta subunit: narH (A0259_11385), narH (A0259_10210); nitrate reductase gamma subunit: narI (A0259_10220), narI (A0259_11375); nitrate reductase (cytochrome): A0259_14850; nitrate reductase (cytochrome), electron transfer subunit: napB (A0259_14835). Alternatively: Nitrate + Hydroquinone <=> Nitrite + Quinone + H2O (R09497, EC 1.7.5.1). Catalysed by nitrate reductase / nitrite oxidoreductase, alpha subunit: narZ; nitrate reductase / nitrite oxidoreductase, beta subunit: narH; nitrate reductase gamma subunit: narI. Alternatively: 2 Ferrocytochrome + Nitrate <=> 2 Ferricytochrome + Nitrite + H2O (R03071, EC 1.9.6.1). Catalysed by nitrate reductase (cytochrome): A0259_14850.
Step 2: Nitrite => Ammonia. Ammonia + 3 NAD+ + 2 H2O <=> Nitrite + 3 NADH + 3 H+ (R00787, EC 1.7.1.15). Catalysed by nitrite reductase (NADH) large subunit: A0259_20575; nitrite reductase (NADH) small subunit: nirD (A0259_20580). Alternatively: Ammonia + 2 H2O + 6 Ferricytochrome c <=> Nitrite + 6 Ferrocytochrome c + 6 H+ (R05712, EC 1.7.2.2). Catalysed by nitrite reductase (cytochrome c-552): nrfA (A0259_01965).

[Further reactions]
- Carbamoyl phosphate => Carbamate. ATP + Carbamate <=> ADP + Carbamoyl phosphate (R01395, EC 2.7.2.2). Catalysed by carbamate kinase: A0259_06270, A0259_05290, A0259_00645, A0259_17930.
- Ammonia => L-Glutamine. ATP + L-Glutamate + Ammonia <=> ADP + Orthophosphate + L-Glutamine (R00253, EC 6.3.1.2). Catalysed by glutamine synthetase: glnA (A0259_00900).
- L-Glutamate <=> Ammonia. L-Glutamate + NADP+ + H2O <=> 2-Oxoglutarate + Ammonia + NADPH + H+ (R00248, EC 1.4.1.13, 1.4.1.4). Catalysed by glutamate dehydrogenase (NADP+): A0259_12865; glutamate synthase (NADPH) large chain: gltB (A0259_19810); glutamate synthase (NADPH) small chain: A0259_19815.
- L-Glutamine => L-Glutamate. 2 L-Glutamate + NADP+ <=> L-Glutamine + 2-Oxoglutarate + NADPH + H+ (R00114, EC 1.4.1.13). Catalysed by glutamate synthase (NADPH) large chain: gltB; glutamate synthase (NADPH) small chain: A0259_19815.
- CO2 => HCO3-. HCO3- + H+ <=> CO2 + H2O (R10092, EC 4.2.1.1). Catalysed by carbonic anhydrase: A0259_04465, A0259_05365.
- HCO3- + Cyanate => Carbamate. Cyanate + H+ + HCO3- <=> CO2 + Carbamate (R03546, EC 4.2.1.104). Catalysed by cyanate lyase: A0259_05370.
- Hydroxylamine => Ammonia. Ammonia + NAD+ + H2O <=> Hydroxylamine + NADH + H+ (R00143, EC 1.7.99.1). Catalysed by hydroxylamine reductase: A0259_08460.

[Other genes on the map]
- A0259_11395: nitrate/nitrite transporter NarK [K02575]
- A0259_10200: nitrate/nitrite transporter NarK [K02575]

[Modules complete in this genome]
- Dissimilatory nitrate reduction, nitrate => ammonia (M00530)
